One subsystem of EMBL GEMs Thermosipho africanus TCF52B, a genome-scale metabolic model of Thermosipho africanus TCF52B: 17 reactions and 4 genes.
The model file names no subsystems; reactions are grouped by the subsystem or pathway that their identifiers have in BiGG, VMH, KEGG or MetaCyc, so a group may be only a fragment of its pathway.

1. Calcium / sodium antiporter (1:1)
   Calcium [cytosol] + Sodium [periplasm] ⇌ Sodium [cytosol] + Calcium [periplasm]
   Genes: WP_004102927.1

2. Chloride transport out via proton antiport (2:1) (periplasm)
   H+ [cytosol] + 2 Chloride [periplasm] → 2 Chloride [cytosol] + H+ [periplasm]

3. Copper transport in via permease (no H+)
   Cu2+ [periplasm] → Cu2+ [cytosol]
   Genes: WP_004101675.1

4. Iron (+2) transport in via permease (no H+)
   Fe2+ [periplasm] → Fe2+ [cytosol]
   Genes: WP_004101675.1

5. Potassium transport in via proton symport (periplasm)
   H+ [periplasm] + Potassium [periplasm] → H+ [cytosol] + Potassium [cytosol]
   Genes: WP_012580454.1

6. Nitrious oxide transport (diffusion)
   Nitrous oxide [periplasm] ⇌ Nitrous oxide [cytosol]
   Genes: none (spontaneous)

7. Ammonia reversible transport (periplasm)
   Ammonium [periplasm] ⇌ Ammonium [cytosol]
   Genes: none (spontaneous)

8. Nickle (Ni+2) transport out via proton antiport (periplasm)
   Nickel [cytosol] + H+ [periplasm] → H+ [cytosol] + Nickel [periplasm]
   Genes: WP_012580270.1

9. Sulfate transport in via proton symport (periplasm to cytoplasm)
   H+ [periplasm] + Sulfate [periplasm] → H+ [cytosol] + Sulfate [cytosol]

10. Cadmium (Cd+2) transport out via proton antiport (periplasm)
   Cadmium [cytosol] + H+ [periplasm] → H+ [cytosol] + Cadmium [periplasm]
   Genes: WP_012580270.1

11. Cadmium (+2) transport in via permease (no H+)
   Cadmium [periplasm] → Cadmium [cytosol]
   Genes: WP_004101675.1

12. Cobalt (Co+2) transport out via proton antiport (periplasm)
   Co2+ [cytosol] + H+ [periplasm] → H+ [cytosol] + Co2+ [periplasm]
   Genes: WP_012580270.1

13. Cobalt transport in via permease (no H+)
   Co2+ [periplasm] → Co2+ [cytosol]
   Genes: WP_004101675.1

14. Manganese (Mn+2) transport out via proton antiport (periplasm)
   Mn2+ [cytosol] + H+ [periplasm] → H+ [cytosol] + Mn2+ [periplasm]
   Genes: WP_012580270.1

15. Manganese transport in via permease (no H+)
   Mn2+ [periplasm] → Mn2+ [cytosol]
   Genes: WP_004101675.1

16. Zinc (Zn+2) transport out via proton antiport (periplasm)
   Zinc [cytosol] + H+ [periplasm] → H+ [cytosol] + Zinc [periplasm]
   Genes: WP_012580270.1

17. Zinc transport in via permease (no H+)
   Zinc [periplasm] → Zinc [cytosol]
   Genes: WP_004101675.1

Genes: WP_004102927.1, WP_012580270.1, WP_004101675.1, WP_012580454.1

Subsystem: Inorganic Ion Transport and Metabolism